Urea degradation in Pseudonocardia asaccharolytica DSM 44247 = NBRC 16224

Class: Nitrogen metabolism. Proteins placed by automatic annotation (unreviewed entries).

Sub-pathway: CO(2) and NH(3) from urea (urease route)
Step 1 of 1: urease (EC 3.5.1.5). Genes: ureAB (PA7_19320, A0A511CZX4), ureC1 (PA7_19310, A0A511D3C6)
  urea + 2 H2O + H(+) = hydrogencarbonate + 2 NH4(+) [RHEA:20557]
